Collecting duct acid secretion - Sturnira hondurensis
KEGG pathway shon04966
Organism: Sturnira hondurensis (Eukaryotes > Animals > Mammals > Chiroptera)
Genes are placed on KEGG's reference pathway by orthology. The organism may not use every step.
Class: Organismal Systems > Excretory system

One of the important roles of the collecting duct segment of the kidney nephron is acid secretion. As daily food intake loads acid into the body, urinary acid excretion is essential, and urine pH can drop as low as 4.5. The alpha-intercalated cell of collecting duct is the main responsible for hydrogen secretion into the urine. The carbon dioxide, which is generated in the cells and enters from the blood, is changed to carbonic acid. This carbonic acid is divided into hydrogen ion and bicarbonate ion. Intracellular CA II catalyses the formation of these ions. The hydrogen ion is secreted into the lumen by the luminal H(+)-ATPase. The bicarbonate ion is transported to the blood side by the anion exchanger type 1. Hydrogen ion in the lumen is trapped by urinary buffers. These include ammonium and phosphate.

## Genes
- ATP4A (118982540): H+/K+-exchanging ATPase subunit alpha [K01542; EC 7.2.2.19]
- ATP4B (118984262): H+/K+-exchanging ATPase subunit beta [K01543; EC 7.2.2.19]
- ATP6V1A (118994737): V-type H+-transporting ATPase subunit A [K02145; EC 7.1.2.2]
- ATP6V0D1 (118983865): V-type H+-transporting ATPase subunit d [K02146]
- ATP6V0D2 (118989892): V-type H+-transporting ATPase subunit d [K02146]
- ATP6V1B2 (118975057): V-type proton ATPase subunit B, brain isoform [K02147]
- ATP6V1B1 (118988488): V-type proton ATPase subunit B, kidney isoform [K02147]
- ATP6V1C1 (118988579): V-type H+-transporting ATPase subunit C [K02148]
- ATP6V1C2 (118988764): V-type H+-transporting ATPase subunit C [K02148]
- ATP6V1D (118976649): V-type H+-transporting ATPase subunit D [K02149]
- ATP6V1E1 (118995132): V-type H+-transporting ATPase subunit E [K02150]
- ATP6V1E2 (119001257): V-type H+-transporting ATPase subunit E [K02150]
- ATP6V1F (118989169): V-type H+-transporting ATPase subunit F [K02151]
- ATP6V1G2 (118987589): V-type H+-transporting ATPase subunit G [K02152]
- ATP6V1G1 (118995961): V-type H+-transporting ATPase subunit G [K02152]
- ATP6V1G3 (119003919): V-type H+-transporting ATPase subunit G [K02152]
- ATP6V0E2 (118979490): V-type H+-transporting ATPase subunit e [K02153]
- ATP6V0E1 (118994959): V-type H+-transporting ATPase subunit e [K02153]
- ATP6V0A1 (118978125): V-type proton ATPase 116 kDa subunit a1 isoform X1 [K02154]
- ATP6V0A4 (118989098): V-type proton ATPase 116 kDa subunit a isoform X1 [K02154]
- ATP6V0A2 (118991018): V-type proton ATPase 116 kDa subunit a2 [K02154]
- TCIRG1 (118998381): V-type proton ATPase 116 kDa subunit a3 isoform X1 [K02154]
- ATP6V0C (118978799): V-type H+-transporting ATPase 16kDa proteolipid subunit [K02155]
- SLC4A1 (119002042): band 3 anion transport protein isoform X1 [K06573]
- SLC12A7 (118998652): solute carrier family 12 member 7 isoform X1 [K13627]
- CA2 (118989873): carbonic anhydrase 2 isoform X1 [K18245; EC 4.2.1.1]
